Glycerophospholipid metabolism in Desulfitobacterium hafniense DCB-2

Class: Membrane lipid metabolism. Proteins placed by automatic annotation (unreviewed entries).

Member: glycerol-3-phosphate dehydrogenase [NAD(P)(+)] (EC 1.1.1.94); glycerol-3-phosphate dehydrogenase (NAD(+)) (EC 1.1.1.8). Genes: gpsA (Dhaf_3379, B8G2P7)
  sn-glycerol 3-phosphate + NAD(+) = dihydroxyacetone phosphate + NADH + H(+) [RHEA:11092]
  sn-glycerol 3-phosphate + NADP(+) = dihydroxyacetone phosphate + NADPH + H(+) [RHEA:11096]
